Valine, leucine and isoleucine degradation - Halobacterium hubeiense
KEGG pathway hhb00280
Organism: Halobacterium hubeiense (Prokaryotes > Archaea > Methanobacteriota > Halobacterium)
Genes are placed on KEGG's reference pathway by orthology. The organism may not use every step.
Class: Metabolism > Amino acid metabolism

## Propanoyl-CoA metabolism, propanoyl-CoA => succinyl-CoA (module M00741, complete in this genome)
1) Propanoyl-CoA => (S)-Methylmalonyl-CoA. ATP + Propanoyl-CoA + HCO3- <=> ADP + Orthophosphate + (S)-Methylmalonyl-CoA (R01859, EC 6.4.1.3). Catalysed by acetyl-CoA/propionyl-CoA/long-chain acyl-CoA carboxylase, biotin carboxylase, biotin carboxyl carrier protein: pccA (Hhub_2879); acetyl-CoA/propionyl-CoA carboxylase carboxyl transferase subunit: pccB1 (Hhub_2881); acetyl-CoA/propionyl-CoA carboxylase, PccX subunit: Hhub_2880.
2) (S)-Methylmalonyl-CoA <=> (R)-Methylmalonyl-CoA. (R)-Methylmalonyl-CoA <=> (S)-Methylmalonyl-CoA (R02765, EC 5.1.99.1). Catalysed by methylmalonyl-CoA/ethylmalonyl-CoA epimerase: mce (Hhub_1525).
3) (R)-Methylmalonyl-CoA <=> Succinyl-CoA (R00833, EC 5.4.99.2). Catalysed by methylmalonyl-CoA mutase, N-terminal domain: mmcA2 (Hhub_1523), mmcA1 (Hhub_1656); methylmalonyl-CoA mutase, C-terminal domain: mmcB (Hhub_1500).

## Further reactions
L-Leucine <=> 4-Methyl-2-oxopentanoate. L-Leucine + 2-Oxoglutarate <=> 4-Methyl-2-oxopentanoate + L-Glutamate (R01090, EC 2.6.1.42). Catalysed by branched-chain amino acid aminotransferase: pabC (Hhub_1617), ilvE (Hhub_3410).
Enzyme N6-(dihydrolipoyl)lysine => Enzyme N6-(lipoyl)lysine. Enzyme N6-(dihydrolipoyl)lysine + NAD+ <=> Enzyme N6-(lipoyl)lysine + NADH + H+ (R07618, EC 1.8.1.4). Catalysed by dihydrolipoyl dehydrogenase: lpdA (Hhub_1016).
2-Methylacetoacetyl-CoA => Propanoyl-CoA + Acetyl-CoA. Propanoyl-CoA + Acetyl-CoA <=> CoA + 2-Methylacetoacetyl-CoA (R00927, EC 2.3.1.16). Catalysed by acetyl-CoA acyltransferase: acaB2 (Hhub_3356).
Acetyl-CoA <=> Acetoacetyl-CoA. 2 Acetyl-CoA <=> CoA + Acetoacetyl-CoA (R00238, EC 2.3.1.16, 2.3.1.9). Catalysed by acetyl-CoA C-acetyltransferase: acaB1 (Hhub_1504), acaB3 (Hhub_2111), acaB4 (Hhub_4061); acetyl-CoA acyltransferase: acaB2.
Acetyl-CoA + Acetoacetyl-CoA => (S)-3-Hydroxy-3-methylglutaryl-CoA. (S)-3-Hydroxy-3-methylglutaryl-CoA + CoA <=> Acetyl-CoA + H2O + Acetoacetyl-CoA (R01978, EC 2.3.3.10). Catalysed by hydroxymethylglutaryl-CoA synthase: hmgB (Hhub_2940).
(S)-Methylmalonate semialdehyde => Methylmalonate. (S)-Methylmalonate semialdehyde + NAD+ + H2O <=> Methylmalonate + NADH + H+ (R03869, EC 1.2.1.3). Catalysed by aldehyde dehydrogenase (NAD+): Hhub_1857, Hhub_2424, Hhub_2980.
L-Valine <=> 3-Methyl-2-oxobutanoic acid. L-Valine + 2-Oxoglutarate <=> 3-Methyl-2-oxobutanoic acid + L-Glutamate (R01214, EC 2.6.1.42). Catalysed by branched-chain amino acid aminotransferase: pabC, ilvE.
L-Isoleucine <=> (S)-3-Methyl-2-oxopentanoic acid. L-Isoleucine + 2-Oxoglutarate <=> (S)-3-Methyl-2-oxopentanoic acid + L-Glutamate (R02199, EC 2.6.1.42). Catalysed by branched-chain amino acid aminotransferase: pabC, ilvE.

## Compounds on the reference map, across all species
Acetyl-CoA; Thiamin diphosphate; Succinyl-CoA; Propanoyl-CoA; L-Leucine; 3-Methyl-2-oxobutanoic acid; Acetoacetate; L-Valine; 4-Methyl-2-oxopentanoate; Acetoacetyl-CoA; 2-Methyl-3-oxopropanoate; (S)-3-Hydroxy-3-methylglutaryl-CoA; L-Isoleucine; 2-Methylpropanoyl-CoA; (S)-3-Methyl-2-oxopentanoic acid; (S)-Methylmalonyl-CoA; (R)-3-Amino-2-methylpropanoate; (R)-Methylmalonyl-CoA; Methylmalonate; 3-Methylbutanoyl-CoA; 3-Methylcrotonyl-CoA; 3-Methylglutaconyl-CoA; L-3-Aminoisobutanoate; 2-Methylacetoacetyl-CoA; 2-Methylbut-2-enoyl-CoA; 2-Methylprop-2-enoyl-CoA; (2S,3S)-3-Hydroxy-2-methylbutanoyl-CoA; Branched chain fatty acid; 3-Hydroxyisovaleryl-CoA; (S)-3-Hydroxyisobutyryl-CoA; (S)-3-Hydroxyisobutyrate; (S)-Methylmalonate semialdehyde; Enzyme N6-(lipoyl)lysine; Enzyme N6-(dihydrolipoyl)lysine; 3-Methyl-1-hydroxybutyl-ThPP; [Dihydrolipoyllysine-residue (2-methylpropanoyl)transferase] S-(3-methylbutanoyl)dihydrolipoyllysine; 2-Methyl-1-hydroxypropyl-ThPP; [Dihydrolipoyllysine-residue (2-methylpropanoyl)transferase] S-(2-methylpropanoyl)dihydrolipoyllysine; 2-Methyl-1-hydroxybutyl-ThPP; [Dihydrolipoyllysine-residue (2-methylpropanoyl)transferase] S-(2-methylbutanoyl)dihydrolipoyllysine; (S)-2-Methylbutanoyl-CoA; 3-Hydroxyisovalerate

## Modules complete in this genome
Propanoyl-CoA metabolism, propanoyl-CoA => succinyl-CoA (M00741)

## Related pathways
Citrate cycle (TCA cycle); Pyrimidine metabolism; Valine, leucine and isoleucine biosynthesis; Propanoate metabolism; Terpenoid backbone biosynthesis
